Chromatin organisation > nucleosome remodeling > other chromatin remodeling activities > Rad54-like group > chromatin remodeling factor (RAD54)
Chenopodium quinoa, MapMan bin assignment (PLAZA 5.0)

Identifier: 12.4.8.1.1
Parent bin: Chromatin organisation > nucleosome remodeling > other chromatin remodeling activities > Rad54-like group

Genes assigned to this bin (1):
- LOC110698589 (protein CHROMATIN REMODELING 25-like)
